Ubiquinone biosynthesis in Roseovarius nubinhibens ISM

Class: Cofactor biosynthesis. Proteins placed by automatic annotation (unreviewed entries).

Member: 4-hydroxybenzoate polyprenyltransferase (EC 2.5.1.39). Genes: ubiA (ISM_05930, A3SKC8)
  all-trans-octaprenyl diphosphate + 4-hydroxybenzoate = 4-hydroxy-3-(all-trans-octaprenyl)benzoate + diphosphate [RHEA:27782]
Member: 2-methoxy-6-polyprenyl-1,4-benzoquinol methylase (EC 2.1.1.201); demethylmenaquinone methyltransferase (EC 2.1.1.163). Genes: ubiE (ISM_05830, A3SKA8)
  a 2-methoxy-6-(all-trans-polyprenyl)benzene-1,4-diol + S-adenosyl-L-methionine = a 5-methoxy-2-methyl-3-(all-trans-polyprenyl)benzene-1,4-diol + S-adenosyl-L-homocysteine + H(+) [RHEA:28286]
  a 2-demethylmenaquinol + S-adenosyl-L-methionine = a menaquinol + S-adenosyl-L-homocysteine + H(+) [RHEA:42640]
Member: 3-demethylubiquinol 3-O-methyltransferase (EC 2.1.1.64); 2-polyprenyl-6-hydroxyphenol methylase (EC 2.1.1.222). Genes: ubiG (ISM_06545, A3SKQ1)
  a 3-demethylubiquinol + S-adenosyl-L-methionine = a ubiquinol + S-adenosyl-L-homocysteine + H(+) [RHEA:44380]
  a 3-(all-trans-polyprenyl)benzene-1,2-diol + S-adenosyl-L-methionine = a 2-methoxy-6-(all-trans-polyprenyl)phenol + S-adenosyl-L-homocysteine + H(+) [RHEA:31411]
Other members. Genes: ISM_05835 (A3SKA9), ISM_09891 (A3SQL6), ISM_10111 (A3SQR0)
